L-lysine biosynthesis I in Fucus serratus
Subsystem of 16bestgem Fucus serratus MALE, a genome-scale metabolic model of Fucus serratus. It holds 7 reactions and 22 genes.

1. L-Aspartate-4-semialdehyde:NADP+ oxidoreductase (phosphorylating) (ASPARTATE-SEMIALDEHYDE-DEHYDROGENASE-RXN)
   L-aspartate 4-semialdehyde + phosphate + NADP+ <=> L-aspartyl-4-phosphate + NADPH + H+  (cytosol)
   Genes: F_serratus_M_contig2097_6437_1

2. ATP:L-aspartate 4-phosphotransferase (ASPARTATEKIN-RXN)
   L-aspartate + ATP => L-aspartyl-4-phosphate + ADP  (cytosol)
   Genes: (F_serratus_M_contig44_13431_1) or (F_serratus_M_contig8_19303_1) or (F_serratus_M_contig1144_1241_1) or (F_serratus_M_contig46_13927_1) or (F_serratus_M_contig2499_7963_1 and F_serratus_M_contig338_10825_1)

3. LL-2,6-Diaminoheptanedioate 2-epimerase (DIAMINOPIMEPIM-RXN)
   L,L-diaminopimelate <=> meso-diaminopimelate  (cytosol)
   Genes: F_serratus_M_contig4314_13255_1 and F_serratus_M_contig3595_11488_1

4. meso-2,6-Diaminoheptanedioate carboxy-lyase (DIAMINOPIMDECARB-RXN)
   meso-diaminopimelate + H+ => L-lysine + CO2  (cytosol)
   Genes: (F_serratus_M_contig524_15281_1) or (F_serratus_M_contig524_15281_1 and F_serratus_M_contig524_15282_1) or (F_serratus_M_contig1014_226_1 and F_serratus_M_contig5300_15373_1) or (F_serratus_M_contig41_12672_1 and F_serratus_M_contig41_12671_1)

5. L-Aspartate-4-semialdehyde hydro-lyase (adding pyruvate and (DIHYDRODIPICSYN-RXN)
   pyruvate + L-aspartate 4-semialdehyde => (2S,4S)-4-hydroxy-2,3,4,5-tetrahydrodipicolinate + H2O + H+  (cytosol)
   Genes: (F_serratus_M_contig289_9260_1) or (F_serratus_M_contig275_8836_1) or (F_serratus_M_contig195_5685_1)

6. RXN-14014
   (2S,4S)-4-hydroxy-2,3,4,5-tetrahydrodipicolinate + NAD(P)H + H+ => (S)-2,3,4,5-tetrahydrodipicolinate + NAD(P)+ + H2O  (cytosol)
   Genes: F_serratus_M_contig2784_8929_1

7. N-Succinyl-L-2,6-diaminoheptanedioate:2-ocoglytarate (SUCCINYLDIAMINOPIMTRANS-RXN)
   L-glutamate + N-succinyl-2-amino-6-ketopimelate => 2-oxoglutarate + N-succinyl-L,L-2,6-diaminopimelate  (cytosol)
   Genes: (F_serratus_M_contig2097_6438_1) or (F_serratus_M_contig95_20849_1) or (F_serratus_M_contig911_20542_1)

Genes: F_serratus_M_contig2097_6437_1, F_serratus_M_contig44_13431_1, F_serratus_M_contig8_19303_1, F_serratus_M_contig1144_1241_1, F_serratus_M_contig46_13927_1, F_serratus_M_contig2499_7963_1, F_serratus_M_contig338_10825_1, F_serratus_M_contig524_15281_1, F_serratus_M_contig524_15282_1, F_serratus_M_contig1014_226_1, F_serratus_M_contig5300_15373_1, F_serratus_M_contig41_12672_1, F_serratus_M_contig41_12671_1, F_serratus_M_contig4314_13255_1, F_serratus_M_contig3595_11488_1, F_serratus_M_contig289_9260_1, F_serratus_M_contig275_8836_1, F_serratus_M_contig195_5685_1, F_serratus_M_contig2784_8929_1, F_serratus_M_contig2097_6438_1, F_serratus_M_contig95_20849_1, F_serratus_M_contig911_20542_1